One subsystem of EMBL GEMs Deinococcus apachensis DSM 19763, a genome-scale metabolic model of Deinococcus apachensis DSM 19763: 11 reactions and 9 genes.
The model file names no subsystems; reactions are grouped by the subsystem or pathway that their identifiers have in BiGG, VMH, KEGG or MetaCyc, so a group may be only a fragment of its pathway.

1. Beta-D-Glucose-6-phosphate NADP+ 1-oxoreductase, EC 1.1.1.49
   NADP+ + Beta D glucose 6 phosphate -> 6-phospho-D-glucono-1,5-lactone + H+ + NADPH  (cytosol)
   Genes: WP_019587013.1

2. Glucose 6-phosphate dehydrogenase, EC 1.1.1.49
   D-Glucose 6-phosphate + NADP+ <-> 6-phospho-D-glucono-1,5-lactone + H+ + NADPH  (cytosol)
   Genes: WP_019587013.1

3. 6-phosphogluconolactonase, EC 3.1.1.31
   6-phospho-D-glucono-1,5-lactone + H2O -> 6-Phospho-D-gluconate + H+  (cytosol)
   Genes: WP_019587011.1

4. Phosphogluconate dehydrogenase, EC 1.1.1.44
   6-Phospho-D-gluconate + NADP+ -> CO2 + NADPH + D-Ribulose 5-phosphate  (cytosol)
   Genes: WP_019587014.1

5. Ribulose 5-phosphate 3-epimerase, EC 5.1.3.1
   D-Ribulose 5-phosphate <-> D-Xylulose 5-phosphate  (cytosol)
   Genes: WP_019585035.1

6. Transketolase, EC 2.2.1.1
   Alpha-D-Ribose 5-phosphate + D-Xylulose 5-phosphate <-> Glyceraldehyde 3-phosphate + Sedoheptulose 7-phosphate  (cytosol)
   Genes: WP_019587991.1

7. Transaldolase, EC 2.2.1.2
   Glyceraldehyde 3-phosphate + Sedoheptulose 7-phosphate <-> D-Erythrose 4-phosphate + D-Fructose 6-phosphate  (cytosol)
   Genes: WP_019585676.1

8. Sedoheptulose 1,7-bisphosphate D-glyceraldehyde-3-phosphate-lyase, EC 4.1.2.13
   Sedoheptulose 1,7-bisphosphate <-> Dihydroxyacetone phosphate + D-Erythrose 4-phosphate  (cytosol)
   Genes: WP_019588760.1

9. Transketolase, EC 2.2.1.1
   D-Erythrose 4-phosphate + D-Xylulose 5-phosphate <-> D-Fructose 6-phosphate + Glyceraldehyde 3-phosphate  (cytosol)
   Genes: WP_019587991.1

10. Phosphofructokinase (s7p), EC 2.7.1.11
   ATP + Sedoheptulose 7-phosphate -> ADP + H+ + Sedoheptulose 1,7-bisphosphate  (cytosol)
   Genes: WP_019585126.1

11. Sedoheptulose-bisphosphatase, EC 3.1.3.37
   H2O + Sedoheptulose 1,7-bisphosphate -> Phosphate + Sedoheptulose 7-phosphate  (cytosol)
   Genes: WP_019586279.1

Subsystem: Pentose phosphate pathway